# Cell wall organisation > sporopollenin > biosynthesis > medium-chain fatty acid hydroxylase (DEX2)

Organism: Oryza sativa Japonica Group
Source: MapMan bin assignment (MapMan store resource 541)

Genes assigned to this bin (1):
- LOC4344594 (cytochrome P450 703A2-like)

Identifier: 21.8.1.7
Parent bin: Cell wall organisation > sporopollenin > biosynthesis
